Photosynthesis > photophosphorylation > photosystem II > assembly > assembly factor (RBD1)
Acer truncatum, MapMan bin assignment (PLAZA 5.0)

Identifier: 1.1.1.3.15
Parent bin: Photosynthesis > photophosphorylation > photosystem II > assembly

Genes assigned to this bin (1):
- Atru.chr2.718
